A KEGG organism pathway
Organism: Candidatus Blochmanniella floridana (Prokaryotes > Bacteria > Enterobacteria > Blochmanniella)
Derived from the reference map by orthology, which does not show that the pathway is active here.

Reaction sequence 1 (genes listed for only part of it)
1) Chorismate <=> 4-Hydroxybenzoate. Reaction R01302. No gene is listed for this step.
2) 4-Hydroxybenzoate + all-trans-Polyprenyl diphosphate => 4-Hydroxy-3-polyprenylbenzoate. all-trans-Polyprenyl diphosphate + 4-Hydroxybenzoate <=> 4-Hydroxy-3-polyprenylbenzoate + Diphosphate (R05000, EC 2.5.1.39). Catalysed by 4-hydroxybenzoate polyprenyltransferase: ubiA (Bfl025).
3) 4-Hydroxy-3-polyprenylbenzoate => 2-Polyprenylphenol. 2-Polyprenylphenol + CO2 <=> 4-Hydroxy-3-polyprenylbenzoate (R04985, EC 4.1.1.98). Catalysed by 4-hydroxy-3-polyprenylbenzoate decarboxylase: yigC (Bfl620); flavin prenyltransferase: ubiX (Bfl375).
4) 2-Polyprenylphenol => 2-Polyprenyl-6-hydroxyphenol. Reaction R08768. No gene is listed for this step.
5) 2-Polyprenyl-6-hydroxyphenol => 2-Polyprenyl-6-methoxyphenol. 2-Polyprenyl-6-hydroxyphenol + S-Adenosyl-L-methionine <=> 2-Polyprenyl-6-methoxyphenol + S-Adenosyl-L-homocysteine (R08769, EC 2.1.1.222). Catalysed by 2-polyprenyl-6-hydroxyphenyl methylase / 3-demethylubiquinone-9 3-methyltransferase: ubiG (Bfl477).
6) 2-Polyprenyl-6-methoxyphenol => 2-Methoxy-6-all-trans-polyprenyl-1,4-benzoquinol. 2-Polyprenyl-6-methoxyphenol + Oxygen <=> 2-Methoxy-6-all-trans-polyprenyl-1,4-benzoquinol + H2O (R12658, EC 1.14.13.-). Catalysed by 2-octaprenyl-6-methoxyphenol hydroxylase: ubiH (Bfl259).
7) 2-Methoxy-6-all-trans-polyprenyl-1,4-benzoquinol => 5-Methoxy-2-methyl-3-(all-trans-polyprenyl)benzene-1,4-diol. S-Adenosyl-L-methionine + 2-Methoxy-6-all-trans-polyprenyl-1,4-benzoquinol <=> S-Adenosyl-L-homocysteine + 5-Methoxy-2-methyl-3-(all-trans-polyprenyl)benzene-1,4-diol (R09737, EC 2.1.1.201). Catalysed by demethylmenaquinone methyltransferase / 2-methoxy-6-polyprenyl-1,4-benzoquinol methylase: ubiE (Bfl622).
8) 5-Methoxy-2-methyl-3-(all-trans-polyprenyl)benzene-1,4-diol => 3-Demethylubiquinol. 5-Methoxy-2-methyl-3-(all-trans-polyprenyl)benzene-1,4-diol + Reduced acceptor + Oxygen <=> 3-Demethylubiquinol + Acceptor + H2O (R12067, EC 1.14.99.60). Catalysed by 3-demethoxyubiquinol 3-hydroxylase: ubiF (Bfl318).
9) 3-Demethylubiquinol => Ubiquinol. S-Adenosyl-L-methionine + 3-Demethylubiquinol <=> S-Adenosyl-L-homocysteine + Ubiquinol (R12657, EC 2.1.1.64). Catalysed by 2-polyprenyl-6-hydroxyphenyl methylase / 3-demethylubiquinone-9 3-methyltransferase: ubiG.

Further reactions
- Demethylmenaquinol => Menaquinol. Demethylmenaquinol + S-Adenosyl-L-methionine <=> Menaquinol + S-Adenosyl-L-homocysteine (R09736, EC 2.1.1.163). Catalysed by demethylmenaquinone methyltransferase / 2-methoxy-6-polyprenyl-1,4-benzoquinol methylase: ubiE.
- Links 2-Polyprenyl-3-methyl-6-methoxy-1,4-benzoquinone and 2-Polyprenyl-3-methyl-5-hydroxy-6-methoxy-1,4-benzoquinone. 2-Polyprenyl-3-methyl-6-methoxy-1,4-benzoquinone + Reduced acceptor + Oxygen <=> 2-Polyprenyl-3-methyl-5-hydroxy-6-methoxy-1,4-benzoquinone + Acceptor + H2O (R08775, EC 1.14.13.-). Catalysed by 3-demethoxyubiquinol 3-hydroxylase: ubiF.
- 2-Polyprenyl-6-methoxyphenol + Oxygen <=> 2-Polyprenyl-6-methoxy-1,4-benzoquinone + H2O (R08773, EC 1.14.13.-). Catalysed by 2-octaprenyl-6-methoxyphenol hydroxylase: ubiH.
- 2-Polyprenyl-6-methoxy-1,4-benzoquinone + S-Adenosyl-L-methionine <=> 2-Polyprenyl-3-methyl-6-methoxy-1,4-benzoquinone + S-Adenosyl-L-homocysteine (R08774). Catalysed by demethylmenaquinone methyltransferase / 2-methoxy-6-polyprenyl-1,4-benzoquinol methylase: ubiE.

Name of this pathway: Ubiquinone and other terpenoid-quinone biosynthesis - Candidatus Blochmanniella floridana
KEGG pathway bfl00130
Class: Metabolism > Metabolism of cofactors and vitamins
